Organism: Terrihabitans soli IZ6, genome GCF_014191545.1 (Alphaproteobacteria); 6 of 7 orthologous groups of one pathway present.

- SsuD, Pyrimidine monooxygenase RutA (COG2141; EC 1.14.99.46): IZ6_RS02040 (WP_222876367.1, 397 aa), IZ6_RS05860 (WP_222877062.1, 450 aa), IZ6_RS05865 (WP_222877063.1, 446 aa), IZ6_RS15410 (WP_222877664.1, 329 aa)
  (1) uracil + FMNH2 + NADH + O2 = (Z)-3-ureidoacrylate + FMN + NAD(+) + H2O + H(+). (2) thymine + FMNH2 + NADH + O2 = (Z)-2-methylureidoacrylate + FMN + NAD(+) + H2O + H(+)
- PncA, Ureidoacrylate amidohydrolase (COG1335; EC 3.5.1.110): IZ6_RS03330 (WP_222876595.1, 229 aa), IZ6_RS15295 (WP_222875891.1, 222 aa), IZ6_RS15305 (WP_222875893.1, 241 aa)
  (1) (Z)-3-ureidoacrylate + H2O + H(+) = (Z)-3-aminoacrylate + NH4(+) + CO2. (2) (Z)-2-methylureidoacrylate + H2O + H(+) = (Z)-2-methylaminoacrylate + NH4(+) + CO2
- RidA, Enamine deaminase RidA (COG0251; EC 3.5.99.10): IZ6_RS00950 (WP_222876164.1, 128 aa), IZ6_RS01835 (WP_222876328.1, 131 aa), IZ6_RS06955 (WP_222877271.1, 140 aa), IZ6_RS08300 (WP_222877586.1, 124 aa), IZ6_RS09375 (WP_222874803.1, 154 aa)
  (1) 2-iminobutanoate + H2O = 2-oxobutanoate + NH4(+). (2) 2-iminopropanoate + H2O = pyruvate + NH4(+)
- NfnB, Malonic semialdehyde reductase (COG0778; EC 1.1.1.298): IZ6_RS10120 (WP_222874940.1, 186 aa)
  3-hydroxypropanoate + NADP(+) = 3-oxopropanoate + NADPH + H(+)
- YdfG, 3-hydroxy acid dehydrogenase (COG4221; 1.1.1.298;EC 1.1.1.381): IZ6_RS06760 (WP_222877234.1, 244 aa)
  3-hydroxypropanoate + NADP(+) = 3-oxopropanoate + NADPH + H(+); L-allo-threonine + NADP(+) = aminoacetone + CO2 + NADPH
- RutF, NADH-flavin reductase (COG1853; EC 1.5.1.42): IZ6_RS00610 (WP_222876103.1, 210 aa), IZ6_RS06965 (WP_222877273.1, 163 aa)
  FMNH2 + NAD(+) = FMN + NADH + 2 H(+)
Not found in this genome: UraA (COG2233)

Pathway or system: Pyrimidine degradation.
